Pyrimidine metabolism - Methanocaldococcus bathoardescens
KEGG pathway mjh00240
Organism: Methanocaldococcus bathoardescens (Prokaryotes > Archaea > Methanobacteriota > Methanocaldococcus)
Derived from the reference map by orthology, which does not show that the pathway is active here.
Class: Metabolism > Nucleotide metabolism

[De novo pyrimidine biosynthesis, glutamine (+ PRPP) => UMP (module M00051, complete in this genome)]
1. L-Glutamine => Carbamoyl phosphate. 2 ATP + L-Glutamine + HCO3- + H2O <=> 2 ADP + Orthophosphate + L-Glutamate + Carbamoyl phosphate (R00575, EC 6.3.5.5). Catalysed by carbamoyl-phosphate synthase large subunit: JH146_0080, JH146_0398, JH146_0402; carbamoyl-phosphate synthase small subunit: JH146_0924.
2. Carbamoyl phosphate => N-Carbamoyl-L-aspartate. Carbamoyl phosphate + L-Aspartate <=> Orthophosphate + N-Carbamoyl-L-aspartate (R01397, EC 2.1.3.2). Catalysed by aspartate carbamoyltransferase catalytic subunit: JH146_0294; aspartate carbamoyltransferase regulatory subunit: JH146_0334.
3. N-Carbamoyl-L-aspartate <=> (S)-Dihydroorotate. (S)-Dihydroorotate + H2O <=> N-Carbamoyl-L-aspartate (R01993, EC 3.5.2.3). Catalysed by dihydroorotase: JH146_0344.
4. (S)-Dihydroorotate <=> Orotate. (S)-Dihydroorotate + NAD+ <=> Orotate + H+ + NADH (R01869, EC 1.3.1.14). Catalysed by dihydroorotate dehydrogenase electron transfer subunit: JH146_0569; dihydroorotate dehydrogenase (NAD+) catalytic subunit: JH146_1244.
5. Orotate + 5-Phospho-alpha-D-ribose 1-diphosphate <=> Orotidine 5'-phosphate. Orotidine 5'-phosphate + Diphosphate <=> Orotate + 5-Phospho-alpha-D-ribose 1-diphosphate (R01870, EC 2.4.2.10). Catalysed by orotate phosphoribosyltransferase: JH146_0736.
6. Orotidine 5'-phosphate => UMP. Orotidine 5'-phosphate <=> UMP + CO2 (R00965, EC 4.1.1.23). Catalysed by orotidine-5'-phosphate decarboxylase: JH146_0173.

[Pyrimidine ribonucleotide biosynthesis, UMP => UDP/UTP,CDP/CTP (module M00052, complete in this genome)]
1. UMP <=> UDP. ATP + UMP <=> ADP + UDP (R00158, EC 2.7.4.22). Catalysed by uridylate kinase: JH146_0466.
2. UDP <=> UTP. ATP + UDP <=> ADP + UTP (R00156, EC 2.7.4.6). Catalysed by nucleoside-diphosphate kinase: JH146_0459.
3. UTP => CTP. ATP + UTP + Ammonia <=> ADP + Orthophosphate + CTP (R00571, EC 6.3.4.2). Catalysed by CTP synthase: JH146_0670. Alternatively: ATP + UTP + L-Glutamine + H2O <=> ADP + Orthophosphate + CTP + L-Glutamate (R00573, EC 6.3.4.2). Catalysed by CTP synthase: JH146_0670.
4. CTP <=> CDP. ATP + CDP <=> ADP + CTP (R00570, EC 2.7.4.6). Catalysed by nucleoside-diphosphate kinase: JH146_0459.

[Pyrimidine deoxyribonucleotide biosynthesis, UDP => dTTP (module M00938, partly present)]
1. UDP => dUDP. Reaction R02018. No gene is listed for this step.
2. dUDP <=> dUTP. ATP + dUDP <=> ADP + dUTP (R02331, EC 2.7.4.6). Catalysed by nucleoside-diphosphate kinase: JH146_0459.
3. dUTP => dUMP. dUTP + H2O <=> dUMP + Diphosphate (R02100, EC 3.6.1.23). Catalysed by dUTP diphosphatase: JH146_0796.
4. dUMP => dTMP. dUMP + 5,10-Methylenetetrahydrofolate <=> Dihydrofolate + dTMP (R02101, EC 2.1.1.45). Catalysed by thymidylate synthase: JH146_0227.
5. dTMP => dTDP. ATP + dTMP <=> ADP + dTDP (R02094, EC 2.7.4.9). Catalysed by dTMP kinase: JH146_1246.
6. dTDP <=> dTTP. ATP + dTDP <=> ADP + dTTP (R02093, EC 2.7.4.6). Catalysed by nucleoside-diphosphate kinase: JH146_0459.

[Further reactions]
UMP => Uridine. UMP + H2O <=> Uridine + Orthophosphate (R00963, EC 3.1.3.5). Catalysed by 5'/3'-nucleotidase: JH146_0178.
UMP => Uracil. UMP + Orthophosphate <=> Uracil + D-Ribose 1,5-bisphosphate (R10838, EC 2.4.2.57). Catalysed by AMP phosphorylase: JH146_1232.
dUMP => dUDP. ATP + dUMP <=> ADP + dUDP (R02098, EC 2.7.4.9). Catalysed by dTMP kinase: JH146_1246.
dUMP => Deoxyuridine. dUMP + H2O <=> Deoxyuridine + Orthophosphate (R02102, EC 3.1.3.5). Catalysed by 5'/3'-nucleotidase: JH146_0178.
dTMP => Thymidine. dTMP + H2O <=> Thymidine + Orthophosphate (R01569, EC 3.1.3.5). Catalysed by 5'/3'-nucleotidase: JH146_0178.
UTP => dUTP. UTP + Formate <=> dUTP + CO2 + H2O (R11635, EC 1.1.98.6). Catalysed by ribonucleoside-triphosphate reductase (formate): JH146_1072.
Cytidine => CMP. ATP + Cytidine <=> ADP + CMP (R00513, EC 2.7.1.213). Catalysed by nucleoside kinase: JH146_1321.
CMP => Cytidine. CMP + H2O <=> Cytidine + Orthophosphate (R00511, EC 3.1.3.5). Catalysed by 5'/3'-nucleotidase: JH146_0178.
CMP <=> CDP. ATP + CMP <=> ADP + CDP (R00512, EC 2.7.4.25). Catalysed by CMP/dCMP kinase: JH146_1242.
CMP => Cytosine. CMP + Orthophosphate <=> Cytosine + D-Ribose 1,5-bisphosphate (R10837, EC 2.4.2.57). Catalysed by AMP phosphorylase: JH146_1232.
dCDP <=> dCTP. ATP + dCDP <=> ADP + dCTP (R02326, EC 2.7.4.6). Catalysed by nucleoside-diphosphate kinase: JH146_0459.
dCMP => Deoxycytidine. dCMP + H2O <=> Deoxycytidine + Orthophosphate (R01664, EC 3.1.3.5). Catalysed by 5'/3'-nucleotidase: JH146_0178.
dCMP <=> dCDP. ATP + dCMP <=> ADP + dCDP (R01665, EC 2.7.4.25). Catalysed by CMP/dCMP kinase: JH146_1242.
2'-Deoxy-5-hydroxymethylcytidine-5'-diphosphate => 2'-Deoxy-5-hydroxymethylcytidine-5'-triphosphate. 2'-Deoxy-5-hydroxymethylcytidine-5'-diphosphate + ATP <=> 2'-Deoxy-5-hydroxymethylcytidine-5'-triphosphate + ADP (R00139, EC 2.7.4.6). Catalysed by nucleoside-diphosphate kinase: JH146_0459.
dCTP => dUMP. dCTP + 2 H2O <=> dUMP + Diphosphate + Ammonia (R07307, EC 3.5.4.30). Catalysed by dCTP deaminase (dUMP-forming): JH146_1343.
CTP => dCTP. CTP + Formate <=> dCTP + CO2 + H2O (R11636, EC 1.1.98.6). Catalysed by ribonucleoside-triphosphate reductase (formate): JH146_1072.
3'-UMP => Uridine. 3'-UMP + H2O <=> Uridine + Orthophosphate (R01877, EC 3.1.3.6). Catalysed by 5'/3'-nucleotidase: JH146_0178.
3'-CMP => Cytidine. 3'-CMP + H2O <=> Cytidine + Orthophosphate (R02370, EC 3.1.3.6). Catalysed by 5'/3'-nucleotidase: JH146_0178.

[Modules complete in this genome]
De novo pyrimidine biosynthesis, glutamine (+ PRPP) => UMP (M00051)
Pyrimidine ribonucleotide biosynthesis, UMP => UDP/UTP,CDP/CTP (M00052)
Pentose bisphosphate pathway (nucleoside degradation), archaea, nucleoside/NMP => 3-PGA/glycerone phosphate (M00968)
